Pathway: Folate biosynthesis - Thauera aminoaromatica
KEGG pathway tmz00790
Organism: Thauera aminoaromatica (Prokaryotes > Bacteria > Betaproteobacteria > Thauera)
Derived from the reference map by orthology, which does not show that the pathway is active here.
Class: Metabolism > Metabolism of cofactors and vitamins

## PreQ1 biosynthesis, GTP => 7-Aminomethyl-7-deazaguanine (module M00988, complete in this genome)
Step 1: GTP => Formamidopyrimidine nucleoside triphosphate. GTP + H2O <=> Formamidopyrimidine nucleoside triphosphate (R00428, EC 3.5.4.16). Catalysed by GTP cyclohydrolase IA: Tmz1t_1672; GTP cyclohydrolase IB: Tmz1t_1052, Tmz1t_1773.
Step 2: Formamidopyrimidine nucleoside triphosphate => 2,5-Diaminopyrimidine nucleoside triphosphate. Formamidopyrimidine nucleoside triphosphate + H2O <=> 2,5-Diaminopyrimidine nucleoside triphosphate + Formate (R05046, EC 3.5.4.16). Catalysed by GTP cyclohydrolase IA: Tmz1t_1672; GTP cyclohydrolase IB: Tmz1t_1052, Tmz1t_1773.
Step 3: 2,5-Diaminopyrimidine nucleoside triphosphate <=> 2,5-Diamino-6-(5'-triphosphoryl-3',4'-trihydroxy-2'-oxopentyl)-amino-4-oxopyrimidine (R05048, EC 3.5.4.16). Catalysed by GTP cyclohydrolase IA: Tmz1t_1672; GTP cyclohydrolase IB: Tmz1t_1052, Tmz1t_1773.
Step 4: 2,5-Diamino-6-(5'-triphosphoryl-3',4'-trihydroxy-2'-oxopentyl)-amino-4-oxopyrimidine => 7,8-Dihydroneopterin 3'-triphosphate. 7,8-Dihydroneopterin 3'-triphosphate + H2O <=> 2,5-Diamino-6-(5'-triphosphoryl-3',4'-trihydroxy-2'-oxopentyl)-amino-4-oxopyrimidine (R04639, EC 3.5.4.16). Catalysed by GTP cyclohydrolase IA: Tmz1t_1672; GTP cyclohydrolase IB: Tmz1t_1052, Tmz1t_1773.
Step 5: 7,8-Dihydroneopterin 3'-triphosphate => 6-Carboxy-5,6,7,8-tetrahydropterin. 7,8-Dihydroneopterin 3'-triphosphate + H2O <=> 6-Carboxy-5,6,7,8-tetrahydropterin + Acetaldehyde + Triphosphate (R09959, EC 4.1.2.50). Catalysed by 6-pyruvoyltetrahydropterin/6-carboxytetrahydropterin synthase: Tmz1t_1829.
Step 6: 6-Carboxy-5,6,7,8-tetrahydropterin => 7-Carboxy-7-carbaguanine. 6-Carboxy-5,6,7,8-tetrahydropterin <=> 7-Carboxy-7-carbaguanine + Ammonia (R10002, EC 4.3.99.3). Catalysed by 7-carboxy-7-deazaguanine synthase: Tmz1t_0779.
Step 7: 7-Carboxy-7-carbaguanine => 7-Cyano-7-carbaguanine. 2 ATP + Ammonia + 7-Carboxy-7-carbaguanine <=> 2 AMP + 2 Diphosphate + 7-Cyano-7-carbaguanine (R09978, EC 6.3.4.20). Catalysed by 7-cyano-7-deazaguanine synthase: Tmz1t_0778.
Step 8: 7-Cyano-7-carbaguanine => 7-Aminomethyl-7-carbaguanine. 7-Aminomethyl-7-carbaguanine + 2 NADP+ <=> 7-Cyano-7-carbaguanine + 2 NADPH + 2 H+ (R07605, EC 1.7.1.13). Catalysed by 7-cyano-7-deazaguanine reductase: Tmz1t_3729.

## Molybdenum cofactor biosynthesis, GTP => molybdenum cofactor (module M00880, complete in this genome)
Step 1: GTP => (8S)-3',8-Cyclo-7,8-dihydroguanosine 5'-triphosphate. GTP + S-Adenosyl-L-methionine + Reduced acceptor <=> (8S)-3',8-Cyclo-7,8-dihydroguanosine 5'-triphosphate + 5'-Deoxyadenosine + L-Methionine + Acceptor (R09394, EC 4.1.99.22). Catalysed by GTP 3',8-cyclase: Tmz1t_2450.
Step 2: (8S)-3',8-Cyclo-7,8-dihydroguanosine 5'-triphosphate => Precursor Z. (8S)-3',8-Cyclo-7,8-dihydroguanosine 5'-triphosphate + H2O <=> Precursor Z + Diphosphate (R11372, EC 4.6.1.17). Catalysed by cyclic pyranopterin monophosphate synthase: Tmz1t_2793.
Step 3: Precursor Z => Molybdopterin. Precursor Z + 2 Thiocarboxy-[sulfur-carrier protein] <=> Molybdopterin + 2 Sulfur-carrier protein (R09395, EC 2.8.1.12). Catalysed by molybdopterin synthase catalytic subunit: Tmz1t_2523.
Step 4: Molybdopterin => Adenylated molybdopterin. ATP + Molybdopterin <=> Diphosphate + Adenylated molybdopterin (R09726, EC 2.7.7.75). Catalysed by molybdopterin adenylyltransferase: Tmz1t_1561.
Step 5: Adenylated molybdopterin => Molybdoenzyme molybdenum cofactor. Adenylated molybdopterin + Molybdate <=> Molybdoenzyme molybdenum cofactor + AMP + H2O (R09735, EC 2.10.1.1). Catalysed by molybdopterin molybdotransferase: Tmz1t_1527, Tmz1t_2525.

## Tetrahydrofolate biosynthesis, GTP => THF (module M00126, partly present)
Step 1: GTP => Formamidopyrimidine nucleoside triphosphate. Reaction R00428 (Tmz1t_1672, Tmz1t_1052, Tmz1t_1773), as in step 1 of module M00988.
Step 2: Formamidopyrimidine nucleoside triphosphate => 2,5-Diaminopyrimidine nucleoside triphosphate. Reaction R05046 (Tmz1t_1672, Tmz1t_1052, Tmz1t_1773), as in step 2 of module M00988.
Step 3: 2,5-Diaminopyrimidine nucleoside triphosphate => 2,5-Diamino-6-(5'-triphosphoryl-3',4'-trihydroxy-2'-oxopentyl)-amino-4-oxopyrimidine. Reaction R05048 (Tmz1t_1672, Tmz1t_1052, Tmz1t_1773), as in step 3 of module M00988.
Step 4: 2,5-Diamino-6-(5'-triphosphoryl-3',4'-trihydroxy-2'-oxopentyl)-amino-4-oxopyrimidine => 7,8-Dihydroneopterin 3'-triphosphate. Reaction R04639 (Tmz1t_1672, Tmz1t_1052, Tmz1t_1773), as in step 4 of module M00988.
Step 5: 7,8-Dihydroneopterin 3'-triphosphate => Dihydroneopterin phosphate. Reaction R04638. No gene is listed for this step.
Step 6: Dihydroneopterin phosphate => 7,8-Dihydroneopterin. Reaction R04621. No gene is listed for this step.
Step 7: 7,8-Dihydroneopterin => 6-(Hydroxymethyl)-7,8-dihydropterin. 7,8-Dihydroneopterin <=> Glycolaldehyde + 6-(Hydroxymethyl)-7,8-dihydropterin (R03504, EC 4.1.2.25). Catalysed by 7,8-dihydroneopterin aldolase/epimerase/oxygenase: Tmz1t_1194.
Step 8: 6-(Hydroxymethyl)-7,8-dihydropterin => 6-Hydroxymethyl-7,8-dihydropterin diphosphate. ATP + 6-(Hydroxymethyl)-7,8-dihydropterin <=> AMP + 6-Hydroxymethyl-7,8-dihydropterin diphosphate (R03503, EC 2.7.6.3). Catalysed by 2-amino-4-hydroxy-6-hydroxymethyldihydropteridine diphosphokinase: Tmz1t_2763.
Step 9: From the product of step 7: 6-(Hydroxymethyl)-7,8-dihydropterin => Dihydropteroate. 6-(Hydroxymethyl)-7,8-dihydropterin + 4-Aminobenzoate <=> Dihydropteroate + H2O (R03066, EC 2.5.1.15). Catalysed by dihydropteroate synthase: Tmz1t_1737.
Step 10: From the product of step 8: 6-Hydroxymethyl-7,8-dihydropterin diphosphate => Dihydropteroate. 6-Hydroxymethyl-7,8-dihydropterin diphosphate + 4-Aminobenzoate <=> Diphosphate + Dihydropteroate (R03067, EC 2.5.1.15). Catalysed by dihydropteroate synthase: Tmz1t_1737.
Step 11: Dihydropteroate => Dihydrofolate. ATP + Dihydropteroate + L-Glutamate <=> ADP + Orthophosphate + Dihydrofolate (R02237, EC 6.3.2.12, 6.3.2.17). Catalysed by dihydrofolate synthase / folylpolyglutamate synthase: Tmz1t_3059.
Step 12: Dihydrofolate <=> Tetrahydrofolate. Tetrahydrofolate + NAD+ <=> Dihydrofolate + NADH + H+ (R00936, EC 1.5.1.3). Catalysed by dihydrofolate reductase: Tmz1t_1591. Alternatively: Tetrahydrofolate + NADP+ <=> Dihydrofolate + NADPH + H+ (R00939, EC 1.5.1.3). Catalysed by dihydrofolate reductase: Tmz1t_1591.

## Further reactions
* GTP => 2,5-Diamino-6-(5-phospho-D-ribosylamino)pyrimidin-4(3H)-one. GTP + 4 H2O <=> Formate + 2,5-Diamino-6-(5-phospho-D-ribosylamino)pyrimidin-4(3H)-one + 2 Orthophosphate (R00425, EC 3.5.4.25). Catalysed by GTP cyclohydrolase II: Tmz1t_2460; 3,4-dihydroxy 2-butanone 4-phosphate synthase / GTP cyclohydrolase II: Tmz1t_3917.
* 7,8-Dihydroneopterin 3'-triphosphate => 6-Pyruvoyltetrahydropterin. 7,8-Dihydroneopterin 3'-triphosphate <=> 6-Pyruvoyltetrahydropterin + Triphosphate (R04286, EC 4.2.3.12). Catalysed by 6-pyruvoyltetrahydropterin/6-carboxytetrahydropterin synthase: Tmz1t_1829.
* 7,8-Dihydroneopterin => 7,8-Dihydroxanthopterin. 7,8-Dihydroneopterin + Oxygen <=> 7,8-Dihydroxanthopterin + Formate + Glycolaldehyde (R11037, EC 1.13.11.81). Catalysed by 7,8-dihydroneopterin aldolase/epimerase/oxygenase: Tmz1t_1194.
* 7,8-Dihydroneopterin <=> 7,8-Dihydromonapterin (R11073, EC 5.1.99.8). Catalysed by 7,8-dihydroneopterin aldolase/epimerase/oxygenase: Tmz1t_1194.
* Dihydrofolate <=> Folate. Dihydrofolate + NAD+ <=> Folate + NADH + H+ (R02235, EC 1.5.1.3). Catalysed by dihydrofolate reductase: Tmz1t_1591.
* Folate => Tetrahydrofolate. Tetrahydrofolate + 2 NAD+ <=> Folate + 2 NADH + 2 H+ (R00937, EC 1.5.1.3). Catalysed by dihydrofolate reductase: Tmz1t_1591.
* Tetrahydrofolate <=> THF-L-glutamate. ATP + Tetrahydrofolate + L-Glutamate <=> ADP + Orthophosphate + THF-L-glutamate (R00942, EC 6.3.2.17). Catalysed by dihydrofolate synthase / folylpolyglutamate synthase: Tmz1t_3059.
* Folate => Tetrahydrofolate. Tetrahydrofolate + 2 NADP+ <=> Folate + 2 NADPH + 2 H+ (R00940, EC 1.5.1.3). Catalysed by dihydrofolate reductase: Tmz1t_1591.
* Dihydrofolate <=> Folate. Dihydrofolate + NADP+ <=> Folate + NADPH + H+ (R02236, EC 1.5.1.3). Catalysed by dihydrofolate reductase: Tmz1t_1591.
* 4a-Hydroxytetrahydrobiopterin => Dihydrobiopterin. 4a-Hydroxytetrahydrobiopterin <=> Dihydrobiopterin + H2O (R04734, EC 4.2.1.96). Catalysed by 4a-hydroxytetrahydrobiopterin dehydratase: Tmz1t_0874.
* 7,8-Dihydrobiopterin => Tetrahydrobiopterin. Tetrahydrobiopterin + NADP+ <=> 7,8-Dihydrobiopterin + NADPH + H+ (R11765, EC 1.5.1.3, 1.5.1.33). Catalysed by dihydrofolate reductase: Tmz1t_1591; pteridine reductase: Tmz1t_0696.
* Molybdoenzyme molybdenum cofactor => Guanylyl molybdenum cofactor. Molybdoenzyme molybdenum cofactor + GTP <=> Guanylyl molybdenum cofactor + Diphosphate (R11581, EC 2.7.7.77). Catalysed by molybdenum cofactor guanylyltransferase: Tmz1t_3716.
* Molybdoenzyme molybdenum cofactor => Cytidylyl molybdenum cofactor. Molybdoenzyme molybdenum cofactor + CTP <=> Cytidylyl molybdenum cofactor + Diphosphate (R11582, EC 2.7.7.76). Catalysed by molybdenum cofactor cytidylyltransferase: Tmz1t_0201.
* Chorismate => 4-Amino-4-deoxychorismate. Chorismate + L-Glutamine <=> 4-Amino-4-deoxychorismate + L-Glutamate (R01716, EC 2.6.1.85). Catalysed by para-aminobenzoate synthetase / 4-amino-4-deoxychorismate lyase: Tmz1t_2844.
* 4-Amino-4-deoxychorismate => 4-Aminobenzoate. 4-Amino-4-deoxychorismate <=> 4-Aminobenzoate + Pyruvate (R05553, EC 4.1.3.38). Catalysed by para-aminobenzoate synthetase / 4-amino-4-deoxychorismate lyase: Tmz1t_2844.
* Biopterin => Tetrahydrobiopterin. Tetrahydrobiopterin + 2 NADP+ <=> Biopterin + 2 NADPH + 2 H+ (R01812, EC 1.5.1.33). Catalysed by pteridine reductase: Tmz1t_0696.
* Biopterin => 7,8-Dihydrobiopterin. 7,8-Dihydrobiopterin + NADP+ <=> Biopterin + NADPH + H+ (R12644, EC 1.5.1.33). Catalysed by pteridine reductase: Tmz1t_0696.
* THF-polyglutamate <=> THF-polyglutamate. ATP + THF-polyglutamate(n) + L-Glutamate <=> ADP + Orthophosphate + THF-polyglutamate(n+1) (R04241, EC 6.3.2.17). Catalysed by dihydrofolate synthase / folylpolyglutamate synthase: Tmz1t_3059.

## Modules complete in this genome
* Molybdenum cofactor biosynthesis, GTP => molybdenum cofactor (M00880)
* PreQ1 biosynthesis, GTP => 7-Aminomethyl-7-deazaguanine (M00988)
